Organism: Rhizobium sophorae. Proteins placed by automatic annotation (unreviewed entries).

Member: glucosamine-1-phosphate N-acetyltransferase (EC 2.3.1.157); UDP-N-acetylglucosamine diphosphorylase (EC 2.7.7.23). Genes: glmU (G9X64_22410, A0A7Y3S8R2)
  alpha-D-glucosamine 1-phosphate + acetyl-CoA = N-acetyl-alpha-D-glucosamine 1-phosphate + CoA + H(+) [RHEA:13725]
  N-acetyl-alpha-D-glucosamine 1-phosphate + UTP + H(+) = UDP-N-acetyl-alpha-D-glucosamine + diphosphate [RHEA:13509]
Member: UDP-3-O-(3-hydroxymyristoyl)glucosamine N-acyltransferase (EC 2.3.1.191). Genes: lpxD (G9X64_05095, A0A7Y3S2L8)
  a UDP-3-O-[(3R)-3-hydroxyacyl]-alpha-D-glucosamine + a (3R)-hydroxyacyl-[ACP] = a UDP-2-N,3-O-bis[(3R)-3-hydroxyacyl]-alpha-D-glucosamine + holo-[ACP] + H(+) [RHEA:53836]

Pathway: LPS lipid A biosynthesis (bacterial outer membrane biogenesis) in Rhizobium sophorae.
